Carnitine Palmitoyl Transferase Deficiency II (SMP0125742)

Organism: Homo sapiens
Category: Metabolite Pathway / Disease

Reactions among these elements
1. 3-Hydroxybutyryl-CoA <=> Crotonoyl-CoA + Water; enzyme: Enoyl-CoA hydratase, mitochondrial (ECHS1)
2. 3-Hydroxybutyryl-CoA + NAD <=> Acetoacetyl-CoA + NADH + Hydrogen Ion; enzyme: Trifunctional enzyme, mitochondrial (HADHA, HADHB)
3. 3-Hydroxydecanoyl-CoA + NAD <=> 3-Oxodecanoyl-CoA + Hydrogen Ion + NADH; enzyme: Trifunctional enzyme, mitochondrial (HADHA, HADHB)
4. 3-Hydroxydecanoyl-CoA <=> (2E)-Decenoyl-CoA + Water; enzyme: Enoyl-CoA hydratase, mitochondrial (ECHS1), Trifunctional enzyme, mitochondrial (HADHA, HADHB)
5. 3-Hydroxydodecanoyl-CoA + NAD <=> 3-Oxododecanoyl-CoA + NADH + Hydrogen Ion; enzyme: Trifunctional enzyme, mitochondrial (HADHA, HADHB)
6. 3-Hydroxydodecanoyl-CoA => (2E)-Tetradecenoyl-CoA + Water; enzyme: Enoyl-CoA hydratase, mitochondrial (ECHS1)
7. 3-Hydroxyhexadecanoyl-CoA + NAD <=> 3-Oxohexadecanoyl-CoA + NADH + Hydrogen Ion; enzyme: Trifunctional enzyme, mitochondrial (HADHA, HADHB)
8. 3-Hydroxyhexadecanoyl-CoA <=> (2E)-Hexadecenoyl-CoA + Water; enzyme: Enoyl-CoA hydratase, mitochondrial (ECHS1), Trifunctional enzyme, mitochondrial (HADHA, HADHB)
9. 3-Hydroxyhexanoyl-CoA + NAD <=> 3-Oxohexanoyl-CoA + NADH + Hydrogen Ion; enzyme: Trifunctional enzyme, mitochondrial (HADHA, HADHB)
10. 3-Hydroxyhexanoyl-CoA <=> (2E)-Hexenoyl-CoA + Water; enzyme: Enoyl-CoA hydratase, mitochondrial (ECHS1)
11. 3-Hydroxyoctanoyl-CoA + NAD <=> 3-Oxooctanoyl-CoA + Hydrogen Ion + NADH; enzyme: Trifunctional enzyme, mitochondrial (HADHA, HADHB)
12. 3-Hydroxyoctanoyl-CoA <=> (2E)-Octenoyl-CoA + Water; enzyme: Enoyl-CoA hydratase, mitochondrial (ECHS1), Trifunctional enzyme, mitochondrial (HADHA, HADHB)
13. 3-Hydroxytetradecanoyl-CoA + NAD <=> 3-Oxotetradecanoyl-CoA + NADH + Hydrogen Ion; enzyme: Trifunctional enzyme, mitochondrial (HADHA, HADHB)
14. 3-Hydroxytetradecanoyl-CoA <=> (2E)-Tetradecenoyl-CoA + Water; enzyme: Enoyl-CoA hydratase, mitochondrial (ECHS1), Trifunctional enzyme, mitochondrial (HADHA, HADHB)
15. Octanoyl-CoA + Acetyl-CoA <=> 3-Oxodecanoyl-CoA + Coenzyme A; enzyme: Acetyl-CoA acyltransferase (ACAA2), 3-ketoacyl-CoA thiolase, mitochondrial (ACAA2), Trifunctional enzyme, mitochondrial (HADHA, HADHB)
16. Decanoyl-CoA + Acetyl-CoA => 3-Oxododecanoyl-CoA + Coenzyme A; enzyme: Acetyl-CoA acyltransferase (ACAA2), 3-ketoacyl-CoA thiolase, mitochondrial (ACAA2), Trifunctional enzyme, mitochondrial (HADHA, HADHB)
17. Tetradecanoyl-CoA  + Acetyl-CoA <=> 3-Oxohexadecanoyl-CoA + Coenzyme A; enzyme: Acetyl-CoA acyltransferase (ACAA2), 3-ketoacyl-CoA thiolase, mitochondrial (ACAA2), Trifunctional enzyme, mitochondrial (HADHA, HADHB), Acetyl-CoA acetyltransferase, mitochondrial
18. Acetyl-CoA + Butyryl-CoA => 3-Oxohexanoyl-CoA + Coenzyme A; enzyme: Acetyl-CoA acyltransferase (ACAA2), 3-ketoacyl-CoA thiolase, mitochondrial (ACAA2), Acetyl-CoA acetyltransferase, mitochondrial (ACAT1)
19. Acetyl-CoA + Hexanoyl-CoA <=> 3-Oxooctanoyl-CoA + Coenzyme A; enzyme: Acetyl-CoA acyltransferase (ACAA2), 3-ketoacyl-CoA thiolase, mitochondrial (ACAA2), Trifunctional enzyme, mitochondrial (HADHA, HADHB)
20. Lauroyl-CoA + Acetyl-CoA => 3-Oxotetradecanoyl-CoA + Coenzyme A; enzyme: Acetyl-CoA acyltransferase (ACAA2), 3-ketoacyl-CoA thiolase, mitochondrial (ACAA2), Trifunctional enzyme, mitochondrial (HADHA, HADHB)
21. 2 Acetyl-CoA <=> Acetoacetyl-CoA + Coenzyme A; enzyme: Acetyl-CoA acetyltransferase, mitochondrial (ACAT1), 3-ketoacyl-CoA thiolase, mitochondrial (ACAA2)
22. 2 Acetyl-CoA <=> Acetoacetyl-CoA; enzyme: Acetyl-CoA acetyltransferase, mitochondrial (ACAT1)
23. Glutaryl-CoA => Crotonoyl-CoA + Carbon dioxide; enzyme: Glutaryl-CoA dehydrogenase, mitochondrial (GCDH)
24. Butyryl-CoA + electron-transfer flavoprotein <=> Crotonoyl-CoA + Reduced electron-transfer flavoprotein; enzyme: Short-chain specific acyl-CoA dehydrogenase, mitochondrial (ACADS), Short/branched chain specific acyl-CoA dehydrogenase, mitochondrial (ACADSB), Medium-chain specific acyl-CoA dehydrogenase, mitochondrial (ACADM), Long-chain specific acyl-CoA dehydrogenase, mitochondrial (ACADL)
25. Tetradecanoyl-CoA  + electron-transfer flavoprotein => (2E)-Tetradecenoyl-CoA + Reduced electron-transfer flavoprotein; enzyme: Long-chain specific acyl-CoA dehydrogenase, mitochondrial (ACADL), Medium-chain specific acyl-CoA dehydrogenase, mitochondrial (ACADM)
26. Decanoyl-CoA + electron-transfer flavoprotein => (2E)-Decenoyl-CoA + Reduced electron-transfer flavoprotein; enzyme: Long-chain specific acyl-CoA dehydrogenase, mitochondrial (ACADL), Medium-chain specific acyl-CoA dehydrogenase, mitochondrial (ACADM)
27. Octanoyl-CoA + electron-transfer flavoprotein => (2E)-Octenoyl-CoA + Reduced electron-transfer flavoprotein; enzyme: Long-chain specific acyl-CoA dehydrogenase, mitochondrial (ACADL), Medium-chain specific acyl-CoA dehydrogenase, mitochondrial (ACADM)
28. Hexanoyl-CoA + electron-transfer flavoprotein => (2E)-Hexenoyl-CoA + Reduced electron-transfer flavoprotein; enzyme: Long-chain specific acyl-CoA dehydrogenase, mitochondrial (ACADL), Medium-chain specific acyl-CoA dehydrogenase, mitochondrial (ACADM), Short/branched chain specific acyl-CoA dehydrogenase, mitochondrial (ACADSB), Short-chain specific acyl-CoA dehydrogenase, mitochondrial (ACADS)
29. Lauroyl-CoA + electron-transfer flavoprotein => (2E)-Tetradecenoyl-CoA + Reduced electron-transfer flavoprotein; enzyme: Long-chain specific acyl-CoA dehydrogenase, mitochondrial (ACADL), Medium-chain specific acyl-CoA dehydrogenase, mitochondrial (ACADM)
30. Lauroyl-CoA + electron-transfer flavoprotein => (2E)-Decenoyl-CoA + Reduced electron-transfer flavoprotein; enzyme: Long-chain specific acyl-CoA dehydrogenase, mitochondrial (ACADL), Medium-chain specific acyl-CoA dehydrogenase, mitochondrial (ACADM)
31. Glutaryl-CoA + electron-transfer flavoprotein => Crotonoyl-CoA + Reduced electron-transfer flavoprotein + Carbon dioxide; enzyme: Glutaryl-CoA dehydrogenase, mitochondrial (GCDH)

Proteins
Carnitine O-palmitoyltransferase 2, mitochondrial (CPT2, P23786); Enoyl-CoA hydratase, mitochondrial (ECHS1, P30084); Trifunctional enzyme subunit alpha, mitochondrial (HADHA, P40939); Trifunctional enzyme subunit beta, mitochondrial (HADHB, P55084); 3-ketoacyl-CoA thiolase, mitochondrial (ACAA2, P42765); Carnitine O-palmitoyltransferase 1, liver isoform (CPT1A, P50416); Long-chain-fatty-acid--CoA ligase 1 (ACSL1, P33121); Long-chain specific acyl-CoA dehydrogenase, mitochondrial (ACADL, P28330); Medium-chain specific acyl-CoA dehydrogenase, mitochondrial (ACADM, P11310); Short/branched chain specific acyl-CoA dehydrogenase, mitochondrial (ACADSB, P45954); Short-chain specific acyl-CoA dehydrogenase, mitochondrial (ACADS, P16219); Acetyl-CoA acetyltransferase, mitochondrial (ACAT1, P24752); Glutaryl-CoA dehydrogenase, mitochondrial (GCDH, Q92947); Very long-chain specific acyl-CoA dehydrogenase, mitochondrial (ACADVL, P49748)

Compounds and other labels in the diagram
(2E)-Decenoyl-CoA; (2E)-Hexadecenoyl-CoA; (2E)-Hexenoyl-CoA; (2E)-Octenoyl-CoA; (2E)-Tetradecenoyl-CoA; 3-Hydroxybutyryl-CoA; 3-Hydroxydecanoyl-CoA; 3-Hydroxydodecanoyl-CoA; 3-Hydroxyhexadecanoyl-CoA; 3-Hydroxyhexanoyl-CoA; 3-Hydroxyoctanoyl-CoA; 3-Hydroxytetradecanoyl-CoA; 3-Oxodecanoyl-CoA; 3-Oxododecanoyl-CoA; 3-Oxohexadecanoyl-CoA; 3-Oxohexanoyl-CoA; 3-Oxooctanoyl-CoA; 3-Oxotetradecanoyl-CoA; Acetoacetyl-CoA; Acetyl-CoA; Adenosine monophosphate; Adenosine triphosphate; Butyryl-CoA; Carbon dioxide; Coenzyme A; Crotonoyl-CoA; Decanoyl-CoA; electron-transfer flavoprotein; Elongation; FAD; Fatty acid; Glutaryl-CoA; Hexanoyl-CoA; Hydrogen Ion; L-Carnitine; L-Palmitoylcarnitine; Lauroyl-CoA; Liver; Magnesium; NAD; NADH; Octanoyl-CoA; Palmitic acid; Pyrophosphate; Reduced electron-transfer flavoprotein; Tetradecanoyl-CoA ; Water

Summary
Carnitine palmitoyltransferase II deficiency, which is also known as CPT II deficiency, is an inherited inborn error of metabolism (IEM) of fatty acid oxidation leading to muscle weakness. It is the most common inherited disorder of lipid metabolism affecting the skeletal muscle of adults. It is an autosomal recessive disorder associated with a mutation in the enzyme carnitine palmitoyltransferase II. Carnitine palmitoyltransferase II (CPT2) is a peripheral inner mitochondrial membrane protein found in all tissues that oxidize fatty acids. It catalyzes the transesterification of palmitoylcarnitine back into palmitoyl-CoA which is a substrate for beta-oxidation inside the mitochondrial matrix. CPT2 is responsible for the formation of acylcarnitines by catalyzing the transfer of the acyl group of a long-chain fatty acyl-CoA from CoA to carnitine. Carnitine, a natural substance acquired mostly through the diet, is used by cells to process fats and produce energy. Deficiencies or mutations in the CPT2 gene lead to disorders of long-chain fatty acid oxidation. There are three forms of CPT II deficiency: (1) lethal neonatal form, (2) severe infantile hepatocardiomuscular form, and (3) the myopathic form. More than 300 CPT II deficiency cases have been described with the myopathic form being the most common (myopathic form: 86%, severe infantile form: 8%, neonatal form: 6% of cases). The myopathic form is usually mild and can manifest from infancy to adulthood. The infantile and neonatal forms are severe multisystemic diseases characterized by liver failure with hypoketotic hypoglycemia, cardiomyopathy, seizures, and early death. The adult-onset myopathic form is characterized by exercise-induced muscle pain and weakness, sometimes associated with myoglobinuria. The most common cause of hereditary myoglobinuria is the myopathic form of CPT II deficiency and affects men more than women.

References
PMID 20301431, PMID 19047759, PMID 9600456, PMID 1988962, PMID 1961767, PMID 9073515, PMID 25125611, PMID 26000322, PMID 8135828, PMID 7918661